Ribosome 50S subunit in Chthonomonas calidirosea T49

Genome GCF_000427095.1 (Other_Bacteria); 29 of 33 orthologous groups present.

- RplA, Ribosomal protein L1 (COG0081): CCALI_RS02930 (WP_016481983.1, 269 aa)
- RplB, Ribosomal protein L2 (COG0090): CCALI_RS14175 (WP_016484154.1, 284 aa)
- RplC, Ribosomal protein L3 (COG0087): CCALI_RS14160 (WP_016484151.1, 208 aa)
- RplD, Ribosomal protein L4 (COG0088): CCALI_RS14165 (WP_016484152.1, 220 aa)
- RplE, Ribosomal protein L5 (COG0094): CCALI_RS14220 (WP_016484163.1, 184 aa)
- RplF, Ribosomal protein L6P/L9E (COG0097): CCALI_RS14240 (WP_016484167.1, 198 aa)
- RplI, Ribosomal protein L9 (COG0359): CCALI_RS06510 (WP_016482680.1, 176 aa)
- RplJ, Ribosomal protein L10 (COG0244): CCALI_RS13115 (WP_016483954.1, 175 aa)
- RplK, Ribosomal protein L11 (COG0080): CCALI_RS02940 (WP_016481985.1, 141 aa)
- RplL, Ribosomal protein L7/L12 (COG0222): CCALI_RS13120 (WP_016483955.1, 135 aa)
- RplM, Ribosomal protein L13 (COG0102): CCALI_RS14320 (WP_016484183.1, 153 aa)
- RplN, Ribosomal protein L14 (COG0093): CCALI_RS14210 (WP_016484161.1, 122 aa)
- RplO, Ribosomal protein L15 (COG0200): CCALI_RS14260 (WP_044950652.1, 151 aa)
- RplP, Ribosomal protein L16/L10AE (COG0197): CCALI_RS14195 (WP_016484158.1, 161 aa)
- RplR, Ribosomal protein L18 (COG0256): CCALI_RS14245 (WP_016484168.1, 121 aa)
- RplS, Ribosomal protein L19 (COG0335): CCALI_RS13225 (WP_044950560.1, 102 aa)
- RplT, Ribosomal protein L20 (COG0292): CCALI_RS04385 (WP_016482268.1, 124 aa)
- RplU, Ribosomal protein L21 (COG0261): CCALI_RS05075 (WP_016482403.1, 104 aa)
- RplW, Ribosomal protein L23 (COG0089): CCALI_RS14170 (WP_016484153.1, 99 aa)
- RplX, Ribosomal protein L24 (COG0198): CCALI_RS14215 (WP_052572477.1, 120 aa)
- RpmA, Ribosomal protein L27 (COG0211): CCALI_RS05080 (WP_016482404.1, 98 aa)
- RpmB, Ribosomal protein L28 (COG0227): CCALI_RS07060 (WP_016482787.1, 91 aa)
- RpmC, Ribosomal protein L29 (COG0255): CCALI_RS14200 (WP_016484159.1, 77 aa)
- RpmD, Ribosomal protein L30/L7E (COG1841): CCALI_RS14255 (WP_016484170.1, 69 aa)
- RpmE, Ribosomal protein L31 (COG0254): CCALI_RS00020 (WP_016481411.1, 67 aa)
- RpmG, Ribosomal protein L33 (COG0267): CCALI_RS15650 (WP_016481988.1, 59 aa)
- RpmH, Ribosomal protein L34 (COG0230): CCALI_RS15675 (WP_016482257.1, 44 aa)
- RpmI, Ribosomal protein L35 (COG0291): CCALI_RS04390 (WP_016482269.1, 67 aa)
- RpmJ, Ribosomal protein L36 (COG0257): CCALI_RS14285 (WP_016484176.1, 37 aa)
Not found in this genome: RplQ (COG0203), RplV (COG0091), RplY (COG1825), RpmF (COG0333)
